Clusters of the STRING functional association network
Organism: Bos taurus

Mixed, incl. Secreted and transmembrane protein 1, and Testis-expressed protein 19: E1BB12_BOVIN, WDR66, SPAG7, BPIFC, LOC783125, LOC112442691, G5E6D5_BOVIN, PLEKHA4, LOC100299732, G3MZY2_BOVIN, LOC781977, ENSBTAP00000058643, MARCOL, ENSBTAP00000065602, FAM178B, ENSBTAP00000072450
Mixed, incl. Testis-expressed protein 19, and FAM178 family: E1BB12_BOVIN, WDR66, LOC783125, LOC100299732, G3MZY2_BOVIN, ENSBTAP00000065602, FAM178B
Secreted and transmembrane protein 1, and PKHA4-7, PH domain: BPIFC, LOC112442691, G5E6D5_BOVIN, PLEKHA4, ENSBTAP00000072450
Mixed, incl. G-protein coupled receptor 158/179, and XRN2-binding (XTBD) domain: GPR179, CDKN2AIPNL, C21H15orf39, MPZL2, LOC112447526
Mixed, incl. Peptidyl-arginine ADP-ribosylation, and OX-2 membrane glycoprotein-like: CD200R1L, F1N4J0_BOVIN, AKAP5, LOC407145, CD200, PRR5L, LOC407148, LOC507756, LOC540082, LOC532238, LOC522582, LOC785848, TMEM61, ENSBTAP00000058635, LOC112441637, ENSBTAP00000061524, ENSBTAP00000064843, OR5K4, LOC112441549, LOC100335828, ENSBTAP00000073461, CD101
Mixed, incl. OX-2 membrane glycoprotein-like, and Cell surface glycoprotein CD200 receptor: CD200R1L, F1N4J0_BOVIN, AKAP5, CD200, PRR5L, LOC407148, LOC507756, LOC540082, LOC532238, LOC522582, ENSBTAP00000058635, OR5K4, LOC100335828, ENSBTAP00000073461, CD101
Mixed, incl. OX-2 membrane glycoprotein-like, and Cell surface glycoprotein CD200 receptor: CD200R1L, F1N4J0_BOVIN, AKAP5, CD200, PRR5L, ENSBTAP00000058635, OR5K4, LOC100335828, ENSBTAP00000073461, CD101
Mixed, incl. Immunoglobulin domain, and TORC2 component Bit61/PRR5: F1N4J0_BOVIN, PRR5L, ENSBTAP00000058635, OR5K4, ENSBTAP00000073461
Cell surface glycoprotein CD200 receptor, and WSK motif: CD200R1L, AKAP5, CD200, LOC100335828, CD101
Mixed, incl. 7-methylguanosine RNA capping, and CID domain: TTC33, MYZAP, POLR2M, RNGTT, GPN1, GPN3, RPRD1A, DXO, RNMT, XRN2, GPN2, RPRD2, RAMAC, CMTR2, RPRD1B, SCAF8, GPATCH2, RPAP2, LOC112445712, RPAP1, SETX
Mixed, incl. CID domain, and GPN-loop GTPase: MYZAP, POLR2M, GPN1, GPN3, RPRD1A, DXO, XRN2, GPN2, RPRD2, RPRD1B, SCAF8, RPAP2, RPAP1, SETX
NAD:arginine ADP-ribosyltransferase: LOC407145, LOC112441637, ENSBTAP00000061524, ENSBTAP00000064843, LOC112441549
GPN-loop GTPase, and Dephosphorylation of RNA polymerase II C-terminal domain: GPN1, GPN3, GPN2, RPAP2, RPAP1
SWR1-complex protein 5/Craniofacial development protein 1/2, and Reverse transcriptase domain: F6R5D0_BOVIN, ENSBTAP00000057039, ENSBTAP00000057555, ENSBTAP00000057812, ENSBTAP00000058068, ENSBTAP00000058128, ENSBTAP00000058686, ENSBTAP00000059025, ENSBTAP00000059091, ENSBTAP00000059388, ENSBTAP00000059490, ENSBTAP00000059642, ENSBTAP00000060424, ENSBTAP00000060592, ENSBTAP00000060614, ENSBTAP00000062006, ENSBTAP00000062679, ENSBTAP00000063010, ENSBTAP00000063068, ENSBTAP00000063409, CFDP1, ENSBTAP00000064629, ENSBTAP00000065791, ENSBTAP00000066083, ENSBTAP00000066899, ENSBTAP00000067217, ENSBTAP00000067466, ENSBTAP00000067565, ENSBTAP00000067761, ENSBTAP00000067796, ENSBTAP00000067839, ENSBTAP00000068710, ENSBTAP00000068858, ENSBTAP00000068873, ENSBTAP00000069262, ENSBTAP00000069280, ENSBTAP00000069309, ENSBTAP00000069344, ENSBTAP00000069388, ENSBTAP00000069465, ENSBTAP00000070263, ENSBTAP00000070756, ENSBTAP00000070825, ENSBTAP00000070864, ENSBTAP00000071243, ENSBTAP00000071268, ENSBTAP00000071618, ENSBTAP00000071708, ENSBTAP00000071831, ENSBTAP00000071900, ENSBTAP00000072183, ENSBTAP00000072789, ENSBTAP00000072899, ENSBTAP00000073002, ENSBTAP00000073125, ENSBTAP00000073193, ENSBTAP00000073219, ENSBTAP00000074465
SWR1-complex protein 5/Craniofacial development protein 1/2, and Reverse transcriptase (RNA-dependent DNA polymerase): ENSBTAP00000057039, ENSBTAP00000057555, ENSBTAP00000057812, ENSBTAP00000058068, ENSBTAP00000058128, ENSBTAP00000059388, ENSBTAP00000059490, ENSBTAP00000059642, ENSBTAP00000060424, ENSBTAP00000062679, ENSBTAP00000063010, ENSBTAP00000063068, ENSBTAP00000063409, CFDP1, ENSBTAP00000064629, ENSBTAP00000067217, ENSBTAP00000067466, ENSBTAP00000067761, ENSBTAP00000067839, ENSBTAP00000068710, ENSBTAP00000068858, ENSBTAP00000068873, ENSBTAP00000069262, ENSBTAP00000069280, ENSBTAP00000069344, ENSBTAP00000069388, ENSBTAP00000069465, ENSBTAP00000070263, ENSBTAP00000070756, ENSBTAP00000070825, ENSBTAP00000070864, ENSBTAP00000071243, ENSBTAP00000071708, ENSBTAP00000071831, ENSBTAP00000071900, ENSBTAP00000072183, ENSBTAP00000072789, ENSBTAP00000072899, ENSBTAP00000073002, ENSBTAP00000073125, ENSBTAP00000073193, ENSBTAP00000074465
SWR1-complex protein 5/Craniofacial development protein 1/2, and Reverse transcriptase (RNA-dependent DNA polymerase): ENSBTAP00000057039, ENSBTAP00000057812, ENSBTAP00000058068, ENSBTAP00000058128, ENSBTAP00000059388, ENSBTAP00000059490, ENSBTAP00000059642, ENSBTAP00000062679, ENSBTAP00000063010, ENSBTAP00000063068, ENSBTAP00000063409, CFDP1, ENSBTAP00000064629, ENSBTAP00000067217, ENSBTAP00000067466, ENSBTAP00000067761, ENSBTAP00000068710, ENSBTAP00000068873, ENSBTAP00000069262, ENSBTAP00000069280, ENSBTAP00000069344, ENSBTAP00000069388, ENSBTAP00000070263, ENSBTAP00000070756, ENSBTAP00000070864, ENSBTAP00000071243, ENSBTAP00000071708, ENSBTAP00000071831, ENSBTAP00000071900, ENSBTAP00000072183, ENSBTAP00000072789, ENSBTAP00000072899, ENSBTAP00000073002, ENSBTAP00000073125, ENSBTAP00000073193, ENSBTAP00000074465
SWR1-complex protein 5/Craniofacial development protein 1/2, and Reverse transcriptase (RNA-dependent DNA polymerase): ENSBTAP00000057039, ENSBTAP00000057812, ENSBTAP00000058068, ENSBTAP00000058128, ENSBTAP00000059388, ENSBTAP00000059490, ENSBTAP00000059642, ENSBTAP00000063010, ENSBTAP00000063068, ENSBTAP00000063409, ENSBTAP00000064629, ENSBTAP00000067466, ENSBTAP00000067761, ENSBTAP00000068710, ENSBTAP00000068873, ENSBTAP00000069262, ENSBTAP00000069280, ENSBTAP00000069344, ENSBTAP00000070756, ENSBTAP00000070864, ENSBTAP00000071243, ENSBTAP00000071708, ENSBTAP00000071831, ENSBTAP00000071900, ENSBTAP00000072789, ENSBTAP00000072899, ENSBTAP00000073002, ENSBTAP00000073125, ENSBTAP00000073193, ENSBTAP00000074465
SWR1-complex protein 5/Craniofacial development protein 1/2, and Reverse transcriptase (RNA-dependent DNA polymerase): ENSBTAP00000057039, ENSBTAP00000057812, ENSBTAP00000058068, ENSBTAP00000058128, ENSBTAP00000059388, ENSBTAP00000059490, ENSBTAP00000059642, ENSBTAP00000063010, ENSBTAP00000063068, ENSBTAP00000063409, ENSBTAP00000064629, ENSBTAP00000067761, ENSBTAP00000068710, ENSBTAP00000069280, ENSBTAP00000069344, ENSBTAP00000070756, ENSBTAP00000070864, ENSBTAP00000071708, ENSBTAP00000071900, ENSBTAP00000072789, ENSBTAP00000072899, ENSBTAP00000073002, ENSBTAP00000073193, ENSBTAP00000074465
SWR1-complex protein 5/Craniofacial development protein 1/2, and Reverse transcriptase (RNA-dependent DNA polymerase): ENSBTAP00000057039, ENSBTAP00000058068, ENSBTAP00000058128, ENSBTAP00000059388, ENSBTAP00000059490, ENSBTAP00000063010, ENSBTAP00000063068, ENSBTAP00000067761, ENSBTAP00000069280, ENSBTAP00000069344, ENSBTAP00000070756, ENSBTAP00000070864, ENSBTAP00000071708, ENSBTAP00000071900, ENSBTAP00000072899, ENSBTAP00000073002, ENSBTAP00000073193, ENSBTAP00000074465
SWR1-complex protein 5/Craniofacial development protein 1/2, and Reverse transcriptase (RNA-dependent DNA polymerase): ENSBTAP00000057039, ENSBTAP00000058068, ENSBTAP00000059490, ENSBTAP00000063068, ENSBTAP00000069280, ENSBTAP00000069344, ENSBTAP00000070756, ENSBTAP00000070864, ENSBTAP00000071708, ENSBTAP00000072899, ENSBTAP00000073002, ENSBTAP00000074465
SWR1-complex protein 5/Craniofacial development protein 1/2, and Reverse transcriptase domain: ENSBTAP00000058068, ENSBTAP00000059490, ENSBTAP00000069280, ENSBTAP00000070756, ENSBTAP00000071708, ENSBTAP00000073002
Endonuclease-reverse transcriptase , and Reverse transcriptase domain: F6R5D0_BOVIN, ENSBTAP00000058686, ENSBTAP00000059025, ENSBTAP00000059091, ENSBTAP00000060592, ENSBTAP00000060614, ENSBTAP00000062006, ENSBTAP00000065791, ENSBTAP00000071268, ENSBTAP00000073219
Endonuclease-reverse transcriptase , and Reverse transcriptase domain: F6R5D0_BOVIN, ENSBTAP00000058686, ENSBTAP00000059091, ENSBTAP00000060592, ENSBTAP00000071268
Endonuclease/exonuclease/phosphatase, and Reverse transcriptase domain: ENSBTAP00000059025, ENSBTAP00000060614, ENSBTAP00000062006, ENSBTAP00000065791, ENSBTAP00000073219
Regulation of nuclear pre-mRNA domain-containing protein 1A/B, and Xrn1, N-terminal: RPRD1A, DXO, XRN2, RPRD2, RPRD1B
Mostly uncharacterized, incl. Protein of unknown function DUF4533, and Synaptonemal complex protein 2-like: ZNF667, SYCP2, OSBPL11, C5H12orf60, ZNF511, ZNF189, SIMC1, TEX12, COA8, F1MPZ4_BOVIN, LOC509128, SMCO3, SYCP2L, LOC511138, E1BFP5_BOVIN, ZNF140, C15H11orf97, LOC784332, ZNF768, G3MX69_BOVIN, CCDC166, ANKRD63, TMEM200C, CCDC188, PRRT1B, ZNF527, UMAD1, LCOR, SMIM32, RNF227, LOC104974975, ZNF853, LOC523389, MDFIC2, ZNF365, SMIM45, ENSBTAP00000068095, C17orf113, ENSBTAP00000068426, ZNF140-2, SRRM5, FAM237A, REELD1, TMEM229A, ZNF8, AKAIN1, ENSBTAP00000072319, ENSBTAP00000072992, TEX49, ZNF70, ENSBTAP00000073990
Mostly uncharacterized, incl. Protein of unknown function DUF4533, and Synaptonemal complex protein 2-like: SYCP2, OSBPL11, C5H12orf60, ZNF511, ZNF189, SIMC1, TEX12, COA8, SMCO3, SYCP2L, LOC511138, ZNF140, C15H11orf97, ZNF768, G3MX69_BOVIN, CCDC166, ANKRD63, TMEM200C, CCDC188, PRRT1B, UMAD1, LOC104974975, ZNF853, MDFIC2, ZNF365, ENSBTAP00000068095, ENSBTAP00000068426, ZNF140-2, FAM237A, TMEM229A, ZNF8, AKAIN1, ENSBTAP00000072319, ENSBTAP00000072992, TEX49, ZNF70, ENSBTAP00000073990
Mostly uncharacterized, incl. Protein of unknown function DUF4533, and Megasporocyte nucleus: OSBPL11, C5H12orf60, ZNF511, ZNF189, COA8, SMCO3, ZNF140, C15H11orf97, ZNF768, UMAD1, LOC104974975, ZNF853, MDFIC2, ZNF365, ENSBTAP00000068426, ZNF140-2, ZNF8, AKAIN1, ENSBTAP00000072319, ENSBTAP00000072992, TEX49, ZNF70
Mixed, incl. Megasporocyte nucleus, and RNA polymerase II, heptapeptide repeat, eukaryotic: OSBPL11, ZNF511, ZNF189, ZNF140, ZNF768, LOC104974975, ZNF853, ZNF140-2, ZNF8, ZNF70
Mixed, incl. Megasporocyte nucleus, and BMP signaling pathway: ZNF189, ZNF853, ZNF140-2, ZNF8, ZNF70
Mixed, incl. MyoD family inhibitor, and A-kinase anchor protein 7, RI-RII subunit-binding domain: C15H11orf97, MDFIC2, AKAIN1, ENSBTAP00000072319, TEX49
Mixed, incl. Synaptonemal complex protein 2-like, and Leucine-rich repeat-containing protein 37: SYCP2, SIMC1, TEX12, SYCP2L, LOC511138, G3MX69_BOVIN, CCDC166, ANKRD63, TMEM200C, CCDC188, PRRT1B, ENSBTAP00000068095, FAM237A, TMEM229A, ENSBTAP00000073990
Synaptonemal complex protein 2-like, and Uncharacterised conserved protein (DUF2371): SYCP2, TEX12, SYCP2L, LOC511138, TMEM200C
Mixed, incl. Protein FAM237, and Domain of unknown function DUF4515: CCDC166, ANKRD63, PRRT1B, FAM237A, TMEM229A, ENSBTAP00000073990
Mostly uncharacterized, incl. Reeler domain, and Protein of unknown function DUF4553: ZNF667, F1MPZ4_BOVIN, LOC509128, E1BFP5_BOVIN, LOC784332, ZNF527, LCOR, SMIM32, RNF227, LOC523389, SMIM45, C17orf113, SRRM5, REELD1
Mixed, incl. Reeler domain, and Protein of unknown function DUF4553: ZNF667, ZNF527, LCOR, C17orf113, REELD1
Mixed, incl. Olfactory Signaling Pathway: LOC509128, E1BFP5_BOVIN, LOC784332, LOC523389, SRRM5
7-methylguanosine RNA capping: RNGTT, RNMT, RAMAC, CMTR2, LOC112445712
Mixed, incl. Keratin-associated protein, and Immunoglobulin domain: E1BAH7_BOVIN, ZFYVE1, PPP1R37, TAPT1, LOC112443481, OR5AS1, LOC100848100, LOC617539, LOC100138853, LOC100300014, G5E671_BOVIN, E1BFM6_BOVIN, LOC618542, F1N1B6_BOVIN, OR9K2, ENSBTAP00000056836, OR4A16, ENSBTAP00000057774, LOC112442670, LOC100847371, LOC112442671, ENSBTAP00000060446, ENSBTAP00000060648, ENSBTAP00000061455, LOC100848850, KRTAP9-2, KRTAP9-1, LOC616413, MCRIP1, ENSBTAP00000068903, ENSBTAP00000072532, ENSBTAP00000073337, ENSBTAP00000074137
Mixed, incl. Keratin-associated protein, and NUT family: E1BAH7_BOVIN, ZFYVE1, PPP1R37, TAPT1, LOC112443481, OR5AS1, LOC100848100, LOC617539, LOC100138853, LOC100300014, LOC618542, F1N1B6_BOVIN, OR9K2, ENSBTAP00000056836, OR4A16, ENSBTAP00000057774, LOC112442670, LOC100847371, LOC112442671, ENSBTAP00000060648, ENSBTAP00000061455, LOC100848850, KRTAP9-2, KRTAP9-1, LOC616413, MCRIP1, ENSBTAP00000072532, ENSBTAP00000074137
